# Valine, leucine and isoleucine degradation - Bombilactobacillus folatiphilus
KEGG pathway bfp00280
Organism: Bombilactobacillus folatiphilus (Prokaryotes > Bacteria > Bacilli > Bombilactobacillus)
Projected from a reference pathway through KEGG orthologs, so not all of it need apply to this organism.
Only part of this genome's gene assignments is listed here.
Class: Metabolism > Amino acid metabolism

[Reactions]
L-Leucine <=> 4-Methyl-2-oxopentanoate. L-Leucine + 2-Oxoglutarate <=> 4-Methyl-2-oxopentanoate + L-Glutamate (R01090, EC 2.6.1.42). Catalysed by branched-chain amino acid aminotransferase: MOO45_06130.
Enzyme N6-(dihydrolipoyl)lysine => Enzyme N6-(lipoyl)lysine. Enzyme N6-(dihydrolipoyl)lysine + NAD+ <=> Enzyme N6-(lipoyl)lysine + NADH + H+ (R07618, EC 1.8.1.4). Catalysed by dihydrolipoyl dehydrogenase: lpdA (MOO45_03555).
Acetyl-CoA <=> Acetoacetyl-CoA. 2 Acetyl-CoA <=> CoA + Acetoacetyl-CoA (R00238, EC 2.3.1.9). Catalysed by acetyl-CoA C-acetyltransferase: MOO45_06020.
Acetyl-CoA + Acetoacetyl-CoA => (S)-3-Hydroxy-3-methylglutaryl-CoA. (S)-3-Hydroxy-3-methylglutaryl-CoA + CoA <=> Acetyl-CoA + H2O + Acetoacetyl-CoA (R01978, EC 2.3.3.10). Catalysed by hydroxymethylglutaryl-CoA synthase: MOO45_06010.
(S)-3-Hydroxyisobutyrate <=> (S)-Methylmalonate semialdehyde. (S)-3-Hydroxyisobutyrate + NAD+ <=> (S)-Methylmalonate semialdehyde + NADH + H+ (R05066, EC 1.1.1.31). Catalysed by 3-hydroxyisobutyrate dehydrogenase: MOO45_00175.
L-Valine <=> 3-Methyl-2-oxobutanoic acid. L-Valine + 2-Oxoglutarate <=> 3-Methyl-2-oxobutanoic acid + L-Glutamate (R01214, EC 2.6.1.42). Catalysed by branched-chain amino acid aminotransferase: MOO45_06130.
L-Isoleucine <=> (S)-3-Methyl-2-oxopentanoic acid. L-Isoleucine + 2-Oxoglutarate <=> (S)-3-Methyl-2-oxopentanoic acid + L-Glutamate (R02199, EC 2.6.1.42). Catalysed by branched-chain amino acid aminotransferase: MOO45_06130.
